Organism: Erigeron canadensis
Source: MapMan bin assignment (PLAZA 5.0)

Genes assigned to this bin (11):
ECA248G3411, ECA246G1188, ECA238G4199, ECA234G1505, ECA233G1535, ECA233G2731, ECA234G4417, ECA232G4466, ECA234G0244, ECA233G3050, ECA233G1109

MapMan bin: Protein modification > phosphorylation > protein dual-specifity phosphatase families > MAP-kinase phosphatase
Identifier: 18.4.27.1
Parent bin: Protein modification > phosphorylation > protein dual-specifity phosphatase families
